Pathway: Glycosaminoglycan biosynthesis - chondroitin sulfate / dermatan sulfate - Cyprinus carpio (common carp)
KEGG pathway ccar00532
Organism: Cyprinus carpio (common carp) (Eukaryotes > Animals > Fishes > Cypriniformes)
Projected from a reference pathway through KEGG orthologs, so not all of it need apply to this organism.
Class: Metabolism > Glycan biosynthesis and metabolism

## Glycosaminoglycan biosynthesis, linkage tetrasaccharide (module M00057, complete in this genome)
(1) [Protein]-L-serine => (Xyl)1 (Ser)1. UDP-D-xylose + [Protein]-L-serine <=> UDP + G00154 (R05925, EC 2.4.2.26). Catalysed by protein xylosyltransferase: 109053841, 109053849, 109062058, 109065557.
(2) (Xyl)1 (Ser)1 => (Gal)1 (Xyl)1 (Ser)1. UDP-D-galactose + G00154 <=> UDP + G00155 (R05926, EC 2.4.1.133). Catalysed by xylosylprotein 4-beta-galactosyltransferase: 109095982, 109095987.
(3) (Gal)1 (Xyl)1 (Ser)1 => (Gal)2 (Xyl)1 (Ser)1. UDP-D-galactose + G00155 <=> UDP + G00156 (R05927, EC 2.4.1.134). Catalysed by galactosylxylosylprotein 3-beta-galactosyltransferase: b3galt6 (109066899), 109098579.
(4) (Gal)2 (Xyl)1 (Ser)1 => (Gal)2 (GlcA)1 (Xyl)1 (Ser)1. UDP-D-glucuronate + G00156 <=> UDP + G00157 (R05928, EC 2.4.1.135). Catalysed by galactosylgalactosylxylosylprotein 3-beta-glucuronosyltransferase 3: 109044808, 109093054, b3gat3 (109093075).

## Glycosaminoglycan biosynthesis, chondroitin sulfate backbone (module M00058, complete in this genome)
(1) (Gal)2 (GlcA)1 (Xyl)1 (Ser)1 => (Gal)2 (GalNAc)1 (GlcA)1 (Xyl)1 (Ser)1. UDP-N-acetyl-D-galactosamine + G00157 <=> UDP + G00158 (R05929, EC 2.4.1.174). Catalysed by chondroitin sulfate N-acetylgalactosaminyltransferase 1/2: 109069885, 109078348, 109078956, 109092168, csgalnact1b (109094999), csgalnact1a (109097796).
(2) (Gal)2 (GalNAc)1 (GlcA)1 (Xyl)1 (Ser)1 => (Gal)2 (GalNAc)1 (GlcA)2 (Xyl)1 (Ser)1. UDP-D-glucuronate + G00158 <=> UDP + G00159 (R05931, EC 2.4.1.226). Catalysed by chondroitin polymerizing factor: chpfb (109067127), 109096685; chondroitin polymerizing factor 2: chpf2 (109059154), chpf2 (109068341); chondroitin sulfate synthase: 109054664, 109056738, 109063040, 109069485, chsy1 (109088690).
(3) (Gal)2 (GalNAc)1 (GlcA)2 (Xyl)1 (Ser)1 => (Gal)2 (GalNAc)2 (GlcA)2 (Xyl)1 (Ser)1. UDP-N-acetyl-D-galactosamine + G00159 <=> UDP + G00160 (R05932, EC 2.4.1.175). Catalysed by chondroitin polymerizing factor: chpfb, 109096685; chondroitin sulfate synthase: 109054664, 109056738, 109063040, 109069485, chsy1.

## Further reactions
Chondroitin <=> Dermatan (R04104, EC 5.1.3.19). Catalysed by chondroitin-glucuronate 5-epimerase: dsel (109070692), dse (109073756), 109073796.

## Other genes on the map
109048167: carbohydrate sulfotransferase 11-like [K01017; EC 2.8.2.5]
109048446: carbohydrate sulfotransferase 11-like [K01017; EC 2.8.2.5]
109051024: carbohydrate sulfotransferase 11-like [K01017; EC 2.8.2.5]
chst11 (109055989): carbohydrate sulfotransferase 11 isoform X1 [K01017; EC 2.8.2.5]
109058592: carbohydrate sulfotransferase 11-like isoform X1 [K01017; EC 2.8.2.5]
109075221: LOW QUALITY PROTEIN: carbohydrate sulfotransferase 3-like [K01020; EC 2.8.2.17]
109100805: carbohydrate sulfotransferase 3-like [K01020; EC 2.8.2.17]
109055615: carbohydrate sulfotransferase 12-like [K04742; EC 2.8.2.5]
109055618: carbohydrate sulfotransferase 12-like [K04742; EC 2.8.2.5]
109081356: carbohydrate sulfotransferase 12-like [K04742; EC 2.8.2.5]
109081753: carbohydrate sulfotransferase 12-like [K04742; EC 2.8.2.5]
109084254: carbohydrate sulfotransferase 12-like [K04742; EC 2.8.2.5]
chst7 (109081873): carbohydrate sulfotransferase 7-like [K04743; EC 2.8.2.17]
109091367: chondroitin 6-sulfotransferase 7 [K04743; EC 2.8.2.17]
chst14 (109051416): carbohydrate sulfotransferase 14 [K08105; EC 2.8.2.35]
109051417: carbohydrate sulfotransferase 14-like [K08105; EC 2.8.2.35]
chst15a (109071133): carbohydrate sulfotransferase 15-like [K08106; EC 2.8.2.33]
chst15b (109093878): carbohydrate sulfotransferase 15 [K08106; EC 2.8.2.33]
109108050: LOW QUALITY PROTEIN: carbohydrate sulfotransferase 15-like [K08106; EC 2.8.2.33]

## Modules complete in this genome
Glycosaminoglycan biosynthesis, linkage tetrasaccharide (M00057)
Glycosaminoglycan biosynthesis, chondroitin sulfate backbone (M00058)
